One subsystem of KBase model GCF_000230715.2, a genome-scale metabolic model of Natronobacterium gregoryi SP2: 3 reactions and 4 genes.
The model file names no subsystems; reactions are grouped by the subsystem or pathway that their identifiers have in BiGG, VMH, KEGG or MetaCyc, so a group may be only a fragment of its pathway.

reaction | equation | compartment | EC | gene rule | PMID
Biotin:CoA ligase (AMP-forming) | PPi + Biotinyl-5-AMP → ATP + BIOT | cytosol | 6.2.1.11, 6.3.4.10, 6.3.4.11 | NATGR_RS10810 | -
7,8-Diaminononanoate:carbon-dioxide cyclo-ligase | ATP + CO2 + 7-8-Diaminononanoate → ADP + Phosphate + 3 H+ + Dethiobiotin | cytosol | 6.3.3.3 | bioD [NATGR_RS10780] | -
6-Carboxyhexanoyl-CoA:L-alanine C-carboxyhexanoyltransferase (decarboxylating) | L-Alanine + H+ + Pimeloyl-CoA → CoA + CO2 + 8-Amino-7-oxononanoate | cytosol | 2.3.1.47 | bioF [NATGR_RS10775] and NATGR_RS17850 | -

Genes: NATGR_RS10810, bioD, bioF, NATGR_RS17850

Subsystem: Biotin metabolism